Organism: Salegentibacter agarivorans. Proteins placed by automatic annotation (unreviewed entries).

Sub-pathway: N-formimidoyl-L-glutamate from L-histidine
Step 1 of 3: histidine ammonia-lyase (EC 4.3.1.3). Genes: SAMN04488033_1425 (A0A1I2Q350)
  L-histidine = trans-urocanate + NH4(+) [RHEA:21232]
Step 2 of 3: urocanate hydratase (EC 4.2.1.49). Genes: SAMN04488033_107144 (A0A1I2L701)
  4-imidazolone-5-propanoate = trans-urocanate + H2O [RHEA:13101]
Step 3 of 3: imidazolonepropionase (EC 3.5.2.7). Genes: hutI (SAMN04488033_10696, A0A1I2L0Y3)
  4-imidazolone-5-propanoate + H2O = N-formimidoyl-L-glutamate [RHEA:23660]

Pathway: L-histidine degradation into L-glutamate (amino-acid degradation) in Salegentibacter agarivorans.
